Protein biosynthesis > translation initiation > Pre-Initiation Complex (PIC) module > eIF3 mRNA-to-PIC binding complex > component eIF3j
Malus domestica, MapMan bin assignment (PLAZA 5.0)

Identifier: 17.4.1.3.10
Parent bin: Protein biosynthesis > translation initiation > Pre-Initiation Complex (PIC) module > eIF3 mRNA-to-PIC binding complex

Genes assigned to this bin (2):
- MD06G1026500
- MD16G1279500
